Protoporphyrin-IX biosynthesis in Algoriphagus boritolerans DSM 17298 = JCM 18970

Class: Porphyrin-containing compound metabolism. Proteins placed by automatic annotation (unreviewed entries).

Sub-pathway: 5-aminolevulinate from L-glutamyl-tRNA(Glu)
Step 1 of 2: glutamyl-tRNA reductase (EC 1.2.1.70). Genes: hemA (SAMN03080598_02116, A0A1H5WKW2)
  (S)-4-amino-5-oxopentanoate + tRNA(Glu) + NADP(+) = L-glutamyl-tRNA(Glu) + NADPH + H(+) [RHEA:12344]
Step 2 of 2: glutamate-1-semialdehyde 2,1-aminomutase (EC 5.4.3.8). Genes: hemL (SAMN03080598_02139, A0A1H5WLV3)
  (S)-4-amino-5-oxopentanoate = 5-aminolevulinate [RHEA:14265]

Sub-pathway: coproporphyrinogen-III from 5-aminolevulinate
Step 1 of 4: porphobilinogen synthase (EC 4.2.1.24). Genes: SAMN03080598_01828 (A0A1H5VVB7)
  2 5-aminolevulinate = porphobilinogen + 2 H2O + H(+) [RHEA:24064]
Step 4 of 4: uroporphyrinogen decarboxylase (EC 4.1.1.37). Genes: hemE (SAMN03080598_01821, A0A1H5VVV2)
  uroporphyrinogen III + 4 H(+) = coproporphyrinogen III + 4 CO2 [RHEA:19865]

Sub-pathway: protoporphyrinogen-IX from coproporphyrinogen-III (AdoMet route)
Step 1 of 1: coproporphyrinogen dehydrogenase (EC 1.3.98.3). Genes: SAMN03080598_03730 (A0A1H5ZTJ3)
  coproporphyrinogen III + 2 S-adenosyl-L-methionine = protoporphyrinogen IX + 2 5'-deoxyadenosine + 2 L-methionine + 2 CO2 [RHEA:15425]

Sub-pathway: protoporphyrin-IX from protoporphyrinogen-IX
Step 1 of 1. Genes: SAMN03080598_03603 (A0A1H5ZMS4)
  protoporphyrinogen IX + 3 A = protoporphyrin IX + 3 AH2 [RHEA:62000]
